Organism: Pseudothauera rhizosphaerae. Proteins placed by automatic annotation (unreviewed entries).

Sub-pathway: L-histidine from 5-phospho-alpha-D-ribose 1-diphosphate
Step 1 of 9: ATP phosphoribosyltransferase (EC 2.4.2.17). Genes: hisG (E6O51_09620, A0A4V3WB39)
  1-(5-phospho-beta-D-ribosyl)-ATP + diphosphate = 5-phospho-alpha-D-ribose 1-diphosphate + ATP [RHEA:18473]
Step 2 of 9: phosphoribosyl-ATP diphosphatase (EC 3.6.1.31). Genes: hisE (E6O51_09580, A0A4S4AT12)
  1-(5-phospho-beta-D-ribosyl)-ATP + H2O = 1-(5-phospho-beta-D-ribosyl)-5'-AMP + diphosphate + H(+) [RHEA:22828]
Step 3 of 9: phosphoribosyl-AMP cyclohydrolase (EC 3.5.4.19); phosphoribosyl-ATP diphosphatase (EC 3.6.1.31). Genes: hisI (E6O51_09585, A0A4V3WB61)
  1-(5-phospho-beta-D-ribosyl)-5'-AMP + H2O = 1-(5-phospho-beta-D-ribosyl)-5-[(5-phospho-beta-D-ribosylamino)methylideneamino]imidazole-4-carboxamide [RHEA:20049]
  1-(5-phospho-beta-D-ribosyl)-ATP + H2O = 1-(5-phospho-beta-D-ribosyl)-5'-AMP + diphosphate + H(+) [RHEA:22828]
Step 4 of 9: 1-(5-phosphoribosyl)-5-[(5-phosphoribosylamino)methylideneamino]imidazole-4-carboxamide isomerase (EC 5.3.1.16). Genes: hisA (E6O51_09595, A0A4S4AR97)
  1-(5-phospho-beta-D-ribosyl)-5-[(5-phospho-beta-D-ribosylamino)methylideneamino]imidazole-4-carboxamide = 5-[(5-phospho-1-deoxy-D-ribulos-1-ylimino)methylamino]-1-(5-phospho-beta-D-ribosyl)imidazole-4-carboxamide [RHEA:15469]
Step 5 of 9: imidazole glycerol-phosphate synthase (EC 4.3.2.10). Genes: hisF (E6O51_09590, A0A4S4APW8)
  5-[(5-phospho-1-deoxy-D-ribulos-1-ylimino)methylamino]-1-(5-phospho-beta-D-ribosyl)imidazole-4-carboxamide + L-glutamine = D-erythro-1-(imidazol-4-yl)glycerol 3-phosphate + 5-amino-1-(5-phospho-beta-D-ribosyl)imidazole-4-carboxamide + L-glutamate + H(+) [RHEA:24793]
Step 5 of 9: imidazole glycerol-phosphate synthase (EC 4.3.2.10); glutaminase (EC 3.5.1.2). Genes: hisH (E6O51_09600, A0A4S4APQ9)
  5-[(5-phospho-1-deoxy-D-ribulos-1-ylimino)methylamino]-1-(5-phospho-beta-D-ribosyl)imidazole-4-carboxamide + L-glutamine = D-erythro-1-(imidazol-4-yl)glycerol 3-phosphate + 5-amino-1-(5-phospho-beta-D-ribosyl)imidazole-4-carboxamide + L-glutamate + H(+) [RHEA:24793]
  L-glutamine + H2O = L-glutamate + NH4(+) [RHEA:15889]
Step 6 of 9: imidazoleglycerol-phosphate dehydratase (EC 4.2.1.19). Genes: hisB (E6O51_09605, A0A4S4APR4)
  D-erythro-1-(imidazol-4-yl)glycerol 3-phosphate = 3-(imidazol-4-yl)-2-oxopropyl phosphate + H2O [RHEA:11040]
Step 7 of 9: histidinol-phosphate transaminase (EC 2.6.1.9). Genes: hisC (E6O51_09610, A0A4S4APR5), hisC (E6O51_02655, A0A4S4AW34)
  L-histidinol phosphate + 2-oxoglutarate = 3-(imidazol-4-yl)-2-oxopropyl phosphate + L-glutamate [RHEA:23744]
Step 9 of 9: histidinol dehydrogenase (EC 1.1.1.23). Genes: hisD (E6O51_09615, A0A4S4APR1)
  L-histidinol + 2 NAD(+) + H2O = L-histidine + 2 NADH + 3 H(+) [RHEA:20641]

Not placed at a step:
Other members. Genes: hisZ (E6O51_16055, A0A4S4AIP5)

Pathway: L-histidine biosynthesis (amino-acid biosynthesis) in Pseudothauera rhizosphaerae.
